Organism: Occultella kanbiaonis HY044, genome GCF_009708215.1 (Actinomycetota); 12 of 12 orthologous groups of one pathway present.

- ArgA, N-acetylglutamate synthase (COG1246; EC 2.3.1.1): GKS42_RS04840 (WP_232847929.1, 191 aa), GKS42_RS15705 (WP_154794678.1, 269 aa)
  L-glutamate + acetyl-CoA = N-acetyl-L-glutamate + CoA + H(+)
- ArgJ, Glutamate N-acetyltransferase (ornithine transacetylase) (COG1364; EC 2.3.1.1;EC 2.3.1.35): GKS42_RS10280 (WP_154793736.1, 387 aa)
  L-glutamate + acetyl-CoA = N-acetyl-L-glutamate + CoA + H(+); N(2)-acetyl-L-ornithine + L-glutamate = N-acetyl-L-glutamate + L-ornithine
- ArgB, N-acetylglutamate kinase (COG0548; EC 2.7.2.8): GKS42_RS10285 (WP_154793737.1, 350 aa)
  N-acetyl-L-glutamate + ATP = N-acetyl-L-glutamyl 5-phosphate + ADP
- ArgC, N-acetyl-gamma-glutamylphosphate reductase (COG0002; EC 1.2.1.38): GKS42_RS10275 (WP_210769353.1, 352 aa)
  N-acetyl-L-glutamate 5-semialdehyde + phosphate + NADP(+) = N-acetyl-L-glutamyl 5-phosphate + NADPH + H(+)
- ArgD, Acetylornithine aminotransferase (COG0160; EC 2.6.1.11): GKS42_RS01365 (WP_154792214.1, 422 aa), GKS42_RS08740 (WP_154793470.1, 439 aa)
  N(2)-acetyl-L-ornithine + 2-oxoglutarate = N-acetyl-L-glutamate 5-semialdehyde + L-glutamate
- ArgD, Acetylornithine aminotransferase (COG4992; EC 2.6.1.11;EC 2.6.1.17): GKS42_RS10290 (WP_154793738.1, 419 aa), GKS42_RS20615 (WP_154795528.1, 388 aa)
  N(2)-acetyl-L-ornithine + 2-oxoglutarate = N-acetyl-L-glutamate 5-semialdehyde + L-glutamate; N-succinyl-(2S,6S)-2,6-diaminopimelate + 2-oxoglutarate = (S)-2-succinylamino-6-oxoheptanedioate + L-glutamate
- ArgE, Acetylornithine deacetylase (COG0624; EC 3.5.1.16): GKS42_RS06345 (WP_154793074.1, 385 aa), GKS42_RS10810 (WP_154793824.1, 441 aa), GKS42_RS16230 (WP_154794773.1, 449 aa), GKS42_RS16490 (WP_154794817.1, 479 aa), GKS42_RS21495 (WP_154795683.1, 448 aa)
  N(2)-acetyl-L-ornithine + H2O = L-ornithine + acetate
- CarA, Carbamoylphosphate synthase small subunit (COG0505; EC 6.3.5.5): GKS42_RS13170 (WP_154794238.1, 410 aa)
  hydrogencarbonate + L-glutamine + 2 ATP + H2O = carbamoyl phosphate + L-glutamate + 2 ADP + phosphate + 2 H(+)
- CarB, Carbamoylphosphate synthase large subunit (COG0458; EC 6.3.5.5): GKS42_RS13165 (WP_154794237.1, 1107 aa), GKS42_RS21775 (WP_174791106.1, 300 aa)
  hydrogencarbonate + L-glutamine + 2 ATP + H2O = carbamoyl phosphate + L-glutamate + 2 ADP + phosphate + 2 H(+)
- ArgF, Ornithine carbamoyltransferase (COG0078; EC 2.1.3.3): GKS42_RS10295 (WP_154793739.1, 318 aa)
  carbamoyl phosphate + L-ornithine = L-citrulline + phosphate + H(+)
- ArgG, Argininosuccinate synthase (COG0137; EC 6.3.4.5): GKS42_RS10305 (WP_154793741.1, 475 aa)
  L-citrulline + L-aspartate + ATP = 2-(N(omega)-L-arginino)succinate + AMP + diphosphate + H(+)
- ArgH, Argininosuccinate lyase (COG0165; EC 4.3.2.1): GKS42_RS10310 (WP_154793742.1, 474 aa)
  2-(N(omega)-L-arginino)succinate = fumarate + L-arginine

Pathway or system: Arginine biosynthesis.
